One subsystem of AGORA2 Bacillus altitudinis 41KF2b, a genome-scale metabolic model of Bacillus altitudinis 41KF2b, version 2.01: 161 reactions and 24 genes (part 1 of 2).

1. 14-methyl-hexa-decanoyl-ACP[acyl-carrier-protein] transferase, EC 2.3.1.180
   14-methyl-hexa-decanoyl-ACP + CoA <=> acyl carrier protein + fa12coa,Anteiso-C17:0 CoA Anteisoheptadecanoyl-CoA  (cytosol)
   Genes: g.239788.CDS.554

2. 2-methylbutanoyl-CoA[acyl-carrier-protein] transferase, EC 2.3.1.180
   2-methylbutanoyl-CoA(4-) + acyl carrier protein <=> 2-methylbutanoyl-ACP,2-methylbutyryl-ACP + CoA  (cytosol)
   Genes: g.239788.CDS.554

3. 12-methyl-tetra-decanoyl-ACP[acyl-carrier-protein] transferase, EC 2.3.1.180
   12-methyl-tetra-decanoyl-ACP + CoA <=> acyl carrier protein + fa4coa,Anteiso-C15:0 CoA Anteisopentadecanoyl-CoA  (cytosol)
   Genes: g.239788.CDS.554

4. 2-methylpropionyl-CoA[acyl-carrier-protein] transferase, EC 2.3.1.180
   acyl carrier protein + isobutyryl-CoA(4-) <=> 2-methylpropionyl-ACP,isobutyryl-ACP + CoA  (cytosol)
   Genes: g.239788.CDS.554

5. 14-methyl-pentadecanoyl-ACP[acyl-carrier-protein] transferase, EC 2.3.1.180
   14-methyl-pentadecanoyl-ACP + CoA <=> acyl carrier protein + fa6coa,Iso-C16:0 CoA Isohexadecanoyl-CoA  (cytosol)
   Genes: g.239788.CDS.554

6. 15-methyl-hexa-decanoyl-ACP[acyl-carrier-protein] transferase, EC 2.3.1.180
   15-methyl-hexa-decanoyl-ACP + CoA <=> acyl carrier protein + fa11coa, Iso-C17:0 CoA Isoheptadecanoyl-CoA  (cytosol)
   Genes: g.239788.CDS.554

7. 13-methyl-tetra-decanoyl-ACP[acyl-carrier-protein] transferase, EC 2.3.1.180
   13-methyl-tetra-decanoyl-ACP + CoA <=> acyl carrier protein + fa3coa,Iso-C15:0 CoA Isopentadecanoyl-CoA  (cytosol)
   Genes: g.239788.CDS.554

8. 12-methyl-tridecanoyl-ACP[acyl-carrier-protein] transferase, EC 2.3.1.180
   12-methyl-tridecanoyl-ACP + CoA <=> acyl carrier protein + fa1coa,Iso-C14:0 CoA Isotetradecanoyl-CoA  (cytosol)
   Genes: g.239788.CDS.554

9. 3-methylbutanoyl-CoA[acyl-carrier-protein] transferase, EC 2.3.1.180
   acyl carrier protein + Isovaleryl-CoA <=> 3-methylbutanoyl-ACP,isovaleryl-ACP + CoA  (cytosol)
   Genes: g.239788.CDS.554

10. hexadecanoyl-ACP[acyl-carrier-protein] transferase, EC 2.3.1.180
   CoA + Palmitoyl-ACP (n-C16:0ACP) <=> acyl carrier protein + Palmitoyl-CoA (n-C16:0CoA)  (cytosol)
   Genes: g.239788.CDS.554

11. stearyl-ACP[acyl-carrier-protein] transferase, EC 2.3.1.180
   CoA + Octadecanoyl-ACP (n-C18:0ACP) <=> acyl carrier protein + Stearoyl-CoA (n-C18:0CoA)  (cytosol)
   Genes: g.239788.CDS.554

12. tetradecanoyl-ACP[acyl-carrier-protein] transferase, EC 2.3.1.180
   CoA + Myristoyl-ACP (n-C14:0ACP) <=> acyl carrier protein + Tetradecanoyl-CoA (n-C14:0CoA)  (cytosol)
   Genes: g.239788.CDS.554

13. myristoyl-1-acylglycerol-3-phosphate O-acyltransferase, EC 2.3.1.51
   1-tetradecanoyl-sn-glycerol 3-phosphate + Tetradecanoyl-CoA (n-C14:0CoA) => CoA + 1,2-ditetradecanoyl-sn-glycerol 3-phosphate  (cytosol)
   Genes: g.239788.CDS.2717

14. CDP-diacylglycerol synthetase (n-C14:0), EC 2.7.7.41
   CTP + H+ + 1,2-ditetradecanoyl-sn-glycerol 3-phosphate => CDP-1,2-ditetradecanoylglycerol + Diphosphate  (cytosol)
   Genes: g.239788.CDS.367

15. Phosphatidylglycerol synthase (n-C14:0), EC 2.7.8.5
   CDP-1,2-ditetradecanoylglycerol + Glycerol 3-phosphate => CMP + H+ + Phosphatidylglycerophosphate (ditetradecanoyl, n-C14:0)  (cytosol)
   Genes: g.239788.CDS.612

16. stearoyl-1-acylglycerol-3-phosphate O-acyltransferase, EC 2.3.1.51
   1-octadecanoyl-sn-glycerol 3-phosphate + Stearoyl-CoA (n-C18:0CoA) => CoA + 1,2-dioctadecanoyl-sn-glycerol 3-phosphate  (cytosol)
   Genes: g.239788.CDS.2717

17. CDP-diacylglycerol synthetase (n-C18:0), EC 2.7.7.41
   CTP + H+ + 1,2-dioctadecanoyl-sn-glycerol 3-phosphate => CDP-1,2-dioctadecanoylglycerol + Diphosphate  (cytosol)
   Genes: g.239788.CDS.367

18. Phosphatidylglycerol synthase (n-C18:0), EC 2.7.8.5
   CDP-1,2-dioctadecanoylglycerol + Glycerol 3-phosphate => CMP + H+ + Phosphatidylglycerophosphate (dioctadecanoyl, n-C18:0)  (cytosol)
   Genes: g.239788.CDS.612

19. phosphatidylglycerol phosphate phosphatase (n-C18:0), EC 3.1.3.27
   H2O + Phosphatidylglycerophosphate (dioctadecanoyl, n-C18:0) => Phosphatidylglycerol (dioctadecanoyl, n-C18:0) + phosphate  (cytosol)

20. stearoyl-cardiolipin synthase, EC 2.7.8.-
   2 Phosphatidylglycerol (dioctadecanoyl, n-C18:0) <=> cardiolipin (tetraoctadecanoyl, n-C18:0) + Glycerol  (cytosol)
   Genes: g.239788.CDS.1935 or g.239788.CDS.374 or g.239788.CDS.1545

21. myristoyl-cardiolipin synthase, EC 2.7.8.-
   2 Phosphatidylglycerol (ditetradecanoyl, n-C14:0) <=> cardiolipin (tetratetradecanoyl, n-C14:0) + Glycerol  (cytosol)
   Genes: g.239788.CDS.374 or g.239788.CDS.1935 or g.239788.CDS.1545

22. palmitoyl-cardiolipin synthase, EC 2.7.8.-
   2 Phosphatidylglycerol (dihexadecanoyl, n-C16:0) <=> cardiolipin (tetrahexadecanoyl, n-C16:0) + Glycerol  (cytosol)
   Genes: g.239788.CDS.1545 or g.239788.CDS.1935 or g.239788.CDS.374

23. anteisopentadecanoyl-cardiolipin synthase, EC 2.7.8.-
   2 Phosphatidylglycerol (12-methyl-tetradecanoyl, anteiso-C15) <=> cardiolipin (12-methyl-tetradecanoyl, anteiso-C15) + Glycerol  (cytosol)
   Genes: g.239788.CDS.1545 or g.239788.CDS.1935 or g.239788.CDS.374

24. anteisoheptadecanoyl-cardiolipin synthase, EC 2.7.8.-
   2 Phosphatidylglycerol (14-methyl-hexadecanoyl, anteiso-C17) <=> cardiolipin (14-methyl-hexadecanoyl, anteiso-C17) + Glycerol  (cytosol)
   Genes: g.239788.CDS.1935 or g.239788.CDS.374 or g.239788.CDS.1545

25. isotetradecanoyl-cardiolipin synthase, EC 2.7.8.-
   2 Phosphatidylglycerol (12-methyltridecanoyl, iso-C14) <=> cardiolipin (12-methyl-tridecanoyl, iso-C14) + Glycerol  (cytosol)
   Genes: g.239788.CDS.1545 or g.239788.CDS.374 or g.239788.CDS.1935

26. isopentadecanoyl-cardiolipin synthase, EC 2.7.8.-
   2 Phosphatidylglycerol (13-methyltetradecanoyl, iso-C15) <=> cardiolipin (13-methyl-tetradecanoyl, iso-C15) + Glycerol  (cytosol)
   Genes: g.239788.CDS.1545 or g.239788.CDS.374 or g.239788.CDS.1935

27. isohexadecanoyl-cardiolipin synthase, EC 2.7.8.-
   2 Phosphatidylglycerol (14-methylpentadecanoyl, iso-C16) <=> cardiolipin (14-methyl-pentadecanoyl, iso-C16) + Glycerol  (cytosol)
   Genes: g.239788.CDS.1935 or g.239788.CDS.374 or g.239788.CDS.1545

28. isoheptadecanoyl-cardiolipin synthase, EC 2.7.8.-
   2 Phosphatidylglycerol (15-methyl-hexadecanoyl, iso-C17) <=> cardiolipin (15-methyl-hexadecanoyl, iso-C17) + Glycerol  (cytosol)
   Genes: g.239788.CDS.1545 or g.239788.CDS.374 or g.239788.CDS.1935

29. Glycerol dehydrogenase, EC 1.1.1.6
   Glycerol + NAD+ => glycerone + H+ + NADH  (cytosol)
   Genes: g.239788.CDS.2008 or g.239788.CDS.2008

30. Glycerol Kinase, EC 2.7.1.30
   ATP + Glycerol => ADP + Glycerol 3-phosphate + H+  (cytosol)
   Genes: g.239788.CDS.2075

31. glycerol-3-phosphate acyltransferase (C12:0), EC 2.3.1.15
   Dodecanoyl-ACP (n-C12:0ACP) + Glycerol 3-phosphate => 1-acyl-sn-glycerol 3-phosphate(2-) + acyl carrier protein  (cytosol)
   Genes: (g.239788.CDS.814 or g.239788.CDS.938) and g.239788.CDS.596

32. 1-tetradecanoyl-sn-glycerol 3-phosphate O-acyltransferase (n-C12:0), EC 2.3.1.51
   1-acyl-sn-glycerol 3-phosphate(2-) + Dodecanoyl-ACP (n-C12:0ACP) => acyl carrier protein + 1,2-didodecanoyl-sn-glycerol 3-phosphate  (cytosol)
   Genes: g.239788.CDS.2717

33. CDP-diacylglycerol synthetase (n-C12:0), EC 2.7.7.41
   CTP + H+ + 1,2-didodecanoyl-sn-glycerol 3-phosphate => CDP-1,2-didodecanoylglycerol + Diphosphate  (cytosol)
   Genes: g.239788.CDS.367

34. Phosphatidylglycerol synthase (n-C12:0), EC 2.7.8.5
   CDP-1,2-didodecanoylglycerol + Glycerol 3-phosphate => CMP + H+ + Phosphatidylglycerophosphate (didodecanoyl, n-C12:0)  (cytosol)
   Genes: g.239788.CDS.612

35. Lysophospholipase L1 (2-acylglycerophosphotidate, n-C12:0), EC 3.1.1.5
   1-acyl-sn-glycerol 3-phosphate(2-) + H2O => laurate + Glycerol 3-phosphate + H+  (cytosol)
   Genes: g.239788.CDS.1693

36. glycerol-3-phosphate acyltransferase (C14:0), EC 2.3.1.15
   Glycerol 3-phosphate + Myristoyl-ACP (n-C14:0ACP) => 1-tetradecanoyl-sn-glycerol 3-phosphate + acyl carrier protein  (cytosol)
   Genes: g.239788.CDS.596 and (g.239788.CDS.938 or g.239788.CDS.814)

37. 1-tetradecanoyl-sn-glycerol 3-phosphate O-acyltransferase (n-C14:0), EC 2.3.1.51
   1-tetradecanoyl-sn-glycerol 3-phosphate + Myristoyl-ACP (n-C14:0ACP) => acyl carrier protein + 1,2-ditetradecanoyl-sn-glycerol 3-phosphate  (cytosol)
   Genes: g.239788.CDS.2717

38. Lysophospholipase L1 (2-acylglycerophosphotidate, n-C14:0), EC 3.1.1.5
   1-tetradecanoyl-sn-glycerol 3-phosphate + H2O => Glycerol 3-phosphate + H+ + tetradecanoate (n-C14:0)  (cytosol)
   Genes: g.239788.CDS.1693

39. glycerol-3-phosphate acyltransferase (C14:1), EC 2.3.1.15
   Glycerol 3-phosphate + cis-tetradec-7-enoyl-[acyl-carrier protein] (n-C14:1) => 1-tetradec-7-enoyl-sn-glycerol 3-phosphate + acyl carrier protein  (cytosol)
   Genes: g.239788.CDS.596 and (g.239788.CDS.938 or g.239788.CDS.814)

40. 1-tetradec-7-enoyl-sn-glycerol 3-phosphate O-acyltransferase (n-C14:1), EC 2.3.1.51
   1-tetradec-7-enoyl-sn-glycerol 3-phosphate + cis-tetradec-7-enoyl-[acyl-carrier protein] (n-C14:1) => acyl carrier protein + 1,2-ditetradec-7-enoyl-sn-glycerol 3-phosphate  (cytosol)
   Genes: g.239788.CDS.2717

41. CDP-diacylglycerol synthetase (n-C14:1), EC 2.7.7.41
   CTP + H+ + 1,2-ditetradec-7-enoyl-sn-glycerol 3-phosphate => CDP-1,2-ditetradec-7-enoylglycerol + Diphosphate  (cytosol)
   Genes: g.239788.CDS.367

42. Phosphatidylglycerol synthase (n-C14:1), EC 2.7.8.5
   CDP-1,2-ditetradec-7-enoylglycerol + Glycerol 3-phosphate => CMP + H+ + Phosphatidylglycerophosphate (ditetradec-7-enoyl, n-C14:1)  (cytosol)
   Genes: g.239788.CDS.612

43. Lysophospholipase L1 (2-acylglycerophosphotidate, n-C14:1), EC 3.1.1.5
   1-tetradec-7-enoyl-sn-glycerol 3-phosphate + H2O => Glycerol 3-phosphate + H+ + tetradecenoate (n-C14:1)  (cytosol)
   Genes: g.239788.CDS.1693

44. glycerol-3-phosphate acyltransferase (C16:0), EC 2.3.1.15
   Glycerol 3-phosphate + Palmitoyl-ACP (n-C16:0ACP) => 1-hexadecanoyl-sn-glycerol 3-phosphate + acyl carrier protein  (cytosol)
   Genes: (g.239788.CDS.814 or g.239788.CDS.938) and g.239788.CDS.596

45. palmitoyl-1-acylglycerol-3-phosphate O-acyltransferase, EC 2.3.1.51
   1-hexadecanoyl-sn-glycerol 3-phosphate + Palmitoyl-CoA (n-C16:0CoA) => CoA + 1,2-dihexadecanoyl-sn-glycerol 3-phosphate  (cytosol)
   Genes: g.239788.CDS.2717

46. CDP-diacylglycerol synthetase (n-C16:0), EC 2.7.7.41
   CTP + H+ + 1,2-dihexadecanoyl-sn-glycerol 3-phosphate => CDP-1,2-dihexadecanoylglycerol + Diphosphate  (cytosol)
   Genes: g.239788.CDS.367

47. Phosphatidylglycerol synthase (n-C16:0), EC 2.7.8.5
   CDP-1,2-dihexadecanoylglycerol + Glycerol 3-phosphate => CMP + H+ + Phosphatidylglycerophosphate (dihexadecanoyl, n-C16:0)  (cytosol)
   Genes: g.239788.CDS.612

48. 1-hexadecanoyl-sn-glycerol 3-phosphate O-acyltransferase (n-C16:0), EC 2.3.1.51
   1-hexadecanoyl-sn-glycerol 3-phosphate + Palmitoyl-ACP (n-C16:0ACP) => acyl carrier protein + 1,2-dihexadecanoyl-sn-glycerol 3-phosphate  (cytosol)
   Genes: g.239788.CDS.2717

49. Lysophospholipase L1 (2-acylglycerophosphotidate, n-C16:0), EC 3.1.1.5
   1-hexadecanoyl-sn-glycerol 3-phosphate + H2O => Glycerol 3-phosphate + H+ + Hexadecanoate (n-C16:0)  (cytosol)
   Genes: g.239788.CDS.1693

50. glycerol-3-phosphate acyltransferase (C16:1), EC 2.3.1.15
   Glycerol 3-phosphate + cis-hexadec-9-enoyl-[acyl-carrier protein] (n-C16:1) => 1-hexadec-9-enoyl-sn-glycerol 3-phosphate + acyl carrier protein  (cytosol)
   Genes: (g.239788.CDS.938 or g.239788.CDS.814) and g.239788.CDS.596

51. 1-hexadec-7-enoyl-sn-glycerol 3-phosphate O-acyltransferase (n-C16:1), EC 2.3.1.51
   1-hexadec-9-enoyl-sn-glycerol 3-phosphate + cis-hexadec-9-enoyl-[acyl-carrier protein] (n-C16:1) => acyl carrier protein + 1,2-dihexadec-9-enoyl-sn-glycerol 3-phosphate  (cytosol)
   Genes: g.239788.CDS.2717

52. CDP-diacylglycerol synthetase (n-C16:1), EC 2.7.7.41
   CTP + H+ + 1,2-dihexadec-9-enoyl-sn-glycerol 3-phosphate => CDP-1,2-dihexadec-9-enoylglycerol + Diphosphate  (cytosol)
   Genes: g.239788.CDS.367

53. Phosphatidylglycerol synthase (n-C16:1), EC 2.7.8.5
   CDP-1,2-dihexadec-9-enoylglycerol + Glycerol 3-phosphate => CMP + H+ + Phosphatidylglycerophosphate (dihexadec-9-enoyl, n-C16:1)  (cytosol)
   Genes: g.239788.CDS.612

54. Lysophospholipase L1 (2-acylglycerophosphotidate, n-C16:1), EC 3.1.1.5
   1-hexadec-9-enoyl-sn-glycerol 3-phosphate + H2O => Glycerol 3-phosphate + H+ + Hexadecenoate (n-C16:1)  (cytosol)
   Genes: g.239788.CDS.1693

55. glycerol-3-phosphate acyltransferase (C18:0), EC 2.3.1.15
   Glycerol 3-phosphate + Octadecanoyl-ACP (n-C18:0ACP) => 1-octadecanoyl-sn-glycerol 3-phosphate + acyl carrier protein  (cytosol)
   Genes: (g.239788.CDS.814 or g.239788.CDS.938) and g.239788.CDS.596

56. 1-octadecanoyl-sn-glycerol 3-phosphate O-acyltransferase (n-C18:0), EC 2.3.1.51
   1-octadecanoyl-sn-glycerol 3-phosphate + Octadecanoyl-ACP (n-C18:0ACP) => acyl carrier protein + 1,2-dioctadecanoyl-sn-glycerol 3-phosphate  (cytosol)
   Genes: g.239788.CDS.2717

57. Lysophospholipase L1 (2-acylglycerophosphotidate, n-C18:0), EC 3.1.1.5
   1-octadecanoyl-sn-glycerol 3-phosphate + H2O => Glycerol 3-phosphate + H+ + octadecanoate (n-C18:0)  (cytosol)
   Genes: g.239788.CDS.1693

58. glycerol-3-phosphate acyltransferase (C18:1), EC 2.3.1.15
   Glycerol 3-phosphate + cis-octadec-11-enoyl-[acyl-carrier protein] (n-C18:1) => 1-octadec-11-enoyl-sn-glycerol 3-phosphate + acyl carrier protein  (cytosol)
   Genes: (g.239788.CDS.814 or g.239788.CDS.938) and g.239788.CDS.596

59. 1-octadec-7-enoyl-sn-glycerol 3-phosphate O-acyltransferase (n-C18:1), EC 2.3.1.51
   1-octadec-11-enoyl-sn-glycerol 3-phosphate + cis-octadec-11-enoyl-[acyl-carrier protein] (n-C18:1) => acyl carrier protein + 1,2-dioctadec-11-enoyl-sn-glycerol 3-phosphate  (cytosol)
   Genes: g.239788.CDS.2717

60. CDP-diacylglycerol synthetase (n-C18:1), EC 2.7.7.41
   CTP + H+ + 1,2-dioctadec-11-enoyl-sn-glycerol 3-phosphate => CDP-1,2-dioctadec-11-enoylglycerol + Diphosphate  (cytosol)
   Genes: g.239788.CDS.367

61. Phosphatidylglycerol synthase (n-C18:1), EC 2.7.8.5
   CDP-1,2-dioctadec-11-enoylglycerol + Glycerol 3-phosphate => CMP + H+ + Phosphatidylglycerophosphate (dioctadec-11-enoyl, n-C18:1)  (cytosol)
   Genes: g.239788.CDS.612

62. Lysophospholipase L1 (2-acylglycerophosphotidate, n-C18:1), EC 3.1.1.5
   1-octadec-11-enoyl-sn-glycerol 3-phosphate + H2O => Glycerol 3-phosphate + H+ + octadecenoate (n-C18:1)  (cytosol)
   Genes: g.239788.CDS.1693

63. anteisopentadecanoyl-glycerol-3-phosphate O-acyltransferase, EC 2.3.1.15
   fa4coa,Anteiso-C15:0 CoA Anteisopentadecanoyl-CoA + Glycerol 3-phosphate + H+ => 1-anteisopentadecanoyl-sn-glycerol 3-phosphate (12-methyl-tetradecanoyl, anteiso-C15) + CoA  (cytosol)
   Genes: (g.239788.CDS.814 or g.239788.CDS.938) and g.239788.CDS.596

64. anteisopentadecanoyl-1-acylglycerol-3-phosphate O-acyltransferase, EC 2.3.1.51
   1-anteisopentadecanoyl-sn-glycerol 3-phosphate (12-methyl-tetradecanoyl, anteiso-C15) + fa4coa,Anteiso-C15:0 CoA Anteisopentadecanoyl-CoA => CoA + H+ + 1,2-dianteisopentadecanoyl-sn-glycerol 3-phosphate (12-methyl-tetradecanoyl, anteiso-C15)  (cytosol)
   Genes: g.239788.CDS.2717

65. anteisopentadecanoyl-phosphatidate cytidylyltransferase, EC 2.7.7.41
   CTP + H+ + 1,2-dianteisopentadecanoyl-sn-glycerol 3-phosphate (12-methyl-tetradecanoyl, anteiso-C15) => CDP-1,2-dianteisopentadecanoylglycerol (12-methyl-tetradecanoyl, anteiso-C15) + Diphosphate  (cytosol)
   Genes: g.239788.CDS.367

66. anteisopentadecanoyl-CDPdiacylglycerolsn-glycerol-3-phosphate 3-phosphatidyltransferase, EC 2.7.8.5
   CDP-1,2-dianteisopentadecanoylglycerol (12-methyl-tetradecanoyl, anteiso-C15) + Glycerol 3-phosphate => CMP + H+ + Phosphatidylglycerophosphate (12-methyl-tetradecanoyl, anteiso-C15)  (cytosol)
   Genes: g.239788.CDS.612

67. anteisoheptadecanoyl-glycerol-3-phosphate O-acyltransferase, EC 2.3.1.15
   fa12coa,Anteiso-C17:0 CoA Anteisoheptadecanoyl-CoA + Glycerol 3-phosphate => 1-anteisoheptadecanoyl-sn-glycerol 3-phosphate (14-methyl-hexadecanoyl, anteiso-C17) + CoA  (cytosol)
   Genes: (g.239788.CDS.814 or g.239788.CDS.938) and g.239788.CDS.596

68. anteisoheptadecanoyl-1-acylglycerol-3-phosphate O-acyltransferase, EC 2.3.1.51
   1-anteisoheptadecanoyl-sn-glycerol 3-phosphate (14-methyl-hexadecanoyl, anteiso-C17) + fa12coa,Anteiso-C17:0 CoA Anteisoheptadecanoyl-CoA => CoA + 1,2-dianteisoheptadecanoyl-sn-glycerol 3-phosphate (14-methyl-hexadecanoyl, anteiso-C17)  (cytosol)
   Genes: g.239788.CDS.2717

69. anteisoheptadecanoyl-phosphatidate cytidylyltransferase, EC 2.7.7.41
   CTP + H+ + 1,2-dianteisoheptadecanoyl-sn-glycerol 3-phosphate (14-methyl-hexadecanoyl, anteiso-C17) => CDP-1,2-dianteisoheptadecanoylglycerol (14-methyl-hexadecanoyl, anteiso-C17) + Diphosphate  (cytosol)
   Genes: g.239788.CDS.367

70. anteisoheptadecanoyl-CDPdiacylglycerolsn-glycerol-3-phosphate 3-phosphatidyltransferase, EC 2.7.8.5
   CDP-1,2-dianteisoheptadecanoylglycerol (14-methyl-hexadecanoyl, anteiso-C17) + Glycerol 3-phosphate => CMP + H+ + Phosphatidylglycerophosphate (14-methyl-hexadecanoyl, anteiso-C17)  (cytosol)
   Genes: g.239788.CDS.612

71. anteisoheptadecanoyl-Phosphatidylglycerophosphate phosphohydrolase, EC 3.1.3.27
   H2O + Phosphatidylglycerophosphate (14-methyl-hexadecanoyl, anteiso-C17) => Phosphatidylglycerol (14-methyl-hexadecanoyl, anteiso-C17) + phosphate  (cytosol)

72. anteisoheptadecanoyl-CDPdiacylglycerol-serine O-phosphatidyltransferase, EC 2.7.8.8
   CDP-1,2-dianteisoheptadecanoylglycerol (14-methyl-hexadecanoyl, anteiso-C17) + L-serine => CMP + H+ + Phosphatidylserine (14-methyl-hexadecanoyl, anteiso-C17)  (cytosol)

73. anteisoheptadecanoyl-phosphatidylserine decarboxylase, EC 4.1.1.65
   H+ + Phosphatidylserine (14-methyl-hexadecanoyl, anteiso-C17) => CO2 + Phosphatidylethanolamine (14-methyl-hexadecanoyl, anteiso-C17)  (cytosol)

74. anteisoheptadecanoyl-phosphatidic acid phosphatase, EC 3.1.3.4
   H2O + 1,2-dianteisoheptadecanoyl-sn-glycerol 3-phosphate (14-methyl-hexadecanoyl, anteiso-C17) => 1,2-Dianteisoheptadecanoyl-sn-glycerol + phosphate  (cytosol)

75. anteisoheptadecanoyl-UDP-glucosyltransferase (monoglucosyl)
   1,2-Dianteisoheptadecanoyl-sn-glycerol + UDPglucose <=> H+ + Monoglucosyl-1,2 dianteisoheptadecanoylglycerol + UDP  (cytosol)
   Genes: g.239788.CDS.2577

76. anteisoheptadecanoyl-UDP-glucosyltransferase (diglucosyl)
   Monoglucosyl-1,2 dianteisoheptadecanoylglycerol + UDPglucose <=> Diglucosyl-1,2 dianteisoheptadecanoylglycerol + H+ + UDP  (cytosol)
   Genes: g.239788.CDS.2577

77. anteisoheptadecanoyl-Diacylglycerol kinase, EC 2.7.1.107
   1,2-Dianteisoheptadecanoyl-sn-glycerol + ATP => ADP + H+ + 1,2-dianteisoheptadecanoyl-sn-glycerol 3-phosphate (14-methyl-hexadecanoyl, anteiso-C17)  (cytosol)
   Genes: g.239788.CDS.2305

78. isotetradecanoyl-glycerol-3-phosphate O-acyltransferase, EC 2.3.1.15
   Glycerol 3-phosphate + H+ + fa1coa,Iso-C14:0 CoA Isotetradecanoyl-CoA => 1-isotetradecanoyl-sn-glycerol 3-phosphate (12-methyl-tridecanoyl, iso-C14) + CoA  (cytosol)
   Genes: g.239788.CDS.596 and (g.239788.CDS.814 or g.239788.CDS.938)

79. isotetradecanoyl-1-acylglycerol-3-phosphate O-acyltransferase, EC 2.3.1.51
   1-isotetradecanoyl-sn-glycerol 3-phosphate (12-methyl-tridecanoyl, iso-C14) + fa1coa,Iso-C14:0 CoA Isotetradecanoyl-CoA => CoA + H+ + 1,2-diisotetradecanoyl-sn-glycerol 3-phosphate (12-methyl-tridecanoyl, iso-C14)  (cytosol)
   Genes: g.239788.CDS.2717

80. isotetradecanoyl-phosphatidate cytidylyltransferase, EC 2.7.7.41
   CTP + H+ + 1,2-diisotetradecanoyl-sn-glycerol 3-phosphate (12-methyl-tridecanoyl, iso-C14) => CDP-1,2-diisotetradecanoylglycerol (12-methyl-tridecanoyl, iso-C14) + Diphosphate  (cytosol)
   Genes: g.239788.CDS.367

Subsystem: Glycerophospholipid metabolism